Organism: Sneathiella chungangensis. Proteins placed by automatic annotation (unreviewed entries).

Sub-pathway: XMP from IMP
Step 1 of 1: IMP dehydrogenase (EC 1.1.1.205). Genes: guaB (GQF03_03795, A0A845MDY0)
  IMP + NAD(+) + H2O = XMP + NADH + H(+) [RHEA:11708]

Pathway: XMP biosynthesis via de novo pathway (purine metabolism) in Sneathiella chungangensis.
